Pathway: RNA degradation - Thermotomaculum hydrothermale
KEGG pathway thyd03018
Organism: Thermotomaculum hydrothermale (Prokaryotes > Bacteria > Acidobacteriota > Thermotomaculum)
Projected from a reference pathway through KEGG orthologs, so not all of it need apply to this organism.
Class: Genetic Information Processing > Folding, sorting and degradation

The correct processing, quality control and turnover of cellular RNA molecules are critical to many aspects in the expression of genetic information. In eukaryotes, two major pathways of mRNA decay exist and both pathways are initiated by poly(A) shortening of the mRNA. In the 5' to 3' pathway, this is followed by decapping which then permits the 5' to 3' exonucleolytic degradation of transcripts. In the 3' to 5' pathway, the exosome, a large multisubunit complex, plays a key role. The exosome exists in archaeal cells, too. In bacteria, endoribonuclease E, a key enzyme involved in RNA decay and processing, organizes a protein complex called degradosome. RNase E or R interacts with the phosphate-dependent exoribonuclease polynucleotide phosphorylase, DEAD-box helicases, and additional factors in the RNA-degrading complex.

## Genes
- eno (TTHT_0940): enolase [K01689; EC 4.2.1.11]
- pnp (TTHT_0815): polyribonucleotide nucleotidyltransferase [K00962; EC 2.7.7.8]
- TTHT_1848: conserved hypothetical protein [K12573; EC 3.1.13.1]
- deaD (TTHT_1010): ATP-dependent RNA helicase DeaD [K05592; EC 5.6.2.7]
- rho (TTHT_0327): transcription termination factor Rho [K03628]
- rny (TTHT_0123): ribonucrease Y [K18682; EC 3.1.-.-]
- rnj (TTHT_1711): ribonuclease J [K12574; EC 3.1.-.-]
- TTHT_0017: molecular chaperone DnaK [K04043]
- TTHT_1019: molecular chaperone DnaK [K04043]
- groEL (TTHT_0364): chaperonin GroEL [K04077; EC 5.6.1.7]
- hfq (TTHT_0580): host factor-I protein [K03666]
